Gut microbiome atlas model msp_0662: Transport
Organism: bacterium OL-1 (metagenomic species pangenome msp_0662)
162 reactions.
The model file names no subsystems; reactions are grouped by the subsystem or pathway that their identifiers have in BiGG, VMH, KEGG or MetaCyc, so a group may be only a fragment of its pathway.

reaction | equation | compartment | EC | gene rule | PMID
t_Cl | Cl- [boundary] <=> Cl- [cytosol] | several | - | - | -
t_Sulfate | Sulfate [boundary] <=> Sulfate [cytosol] | several | - | - | -
t_Cu2+ | Cu2+ [boundary] <=> Cu2+ [cytosol] | several | - | - | -
t_Mg | Mg [boundary] <=> Mg [cytosol] | several | - | - | -
t_Ca2+ | Ca2+ [boundary] <=> Ca2+ [cytosol] | several | - | - | -
t_NH3 | NH3 [boundary] <=> NH3 [cytosol] | several | - | - | -
t_H2O | H2O [boundary] <=> H2O [cytosol] | several | - | - | -
t_Biomass | Biomass [boundary] <=> Biomass [cytosol] | several | - | - | -
t_Butyrate | Butyrate [boundary] <=> Butyrate [cytosol] | several | - | - | -
t_D-Lactate | D-Lactate [boundary] <=> D-Lactate [cytosol] | several | - | - | -
t_Ethanol | Ethanol [boundary] <=> Ethanol [cytosol] | several | - | - | -
t_Formate | Formate [boundary] <=> Formate [cytosol] | several | - | - | -
t_H2 | H2 [boundary] <=> H2 [cytosol] | several | - | - | -
t_L-Lactate | L-Lactate [boundary] <=> L-Lactate [cytosol] | several | - | - | -
t_Phosphate | Phosphate [boundary] <=> Phosphate [cytosol] | several | - | - | -
t_Propionate | Propionate [boundary] <=> Propionate [cytosol] | several | - | - | -
t_O2 | O2 [boundary] <=> O2 [cytosol] | several | - | - | -
t_D-Glucose | D-Glucose [boundary] <=> D-Glucose [cytosol] | several | - | - | -
t_CO2 | CO2 [boundary] <=> CO2 [cytosol] | several | - | - | -
t_Acetate | Acetate [boundary] <=> Acetate [cytosol] | several | - | - | -
t_Succinate | Succinate [boundary] <=> Succinate [cytosol] | several | - | - | -
t_(S,S)-2,3-Butanediol | (S,S)-2,3-Butanediol [boundary] <=> (S,S)-2,3-Butanediol [cytosol] | several | - | - | -
t_H2S | H2S [boundary] <=> H2S [cytosol] | several | - | - | -
t_Fe2 | Fe2+ [boundary] <=> Fe2+ [cytosol] | several | - | - | -
t_fe3 | fe3 [boundary] <=> fe3 [cytosol] | several | - | - | -
t_Acetaldehyde | Acetaldehyde [boundary] <=> Acetaldehyde [cytosol] | several | - | - | -
t_Adenosine | Adenosine [boundary] <=> Adenosine [cytosol] | several | - | - | -
t_AMP | AMP [boundary] <=> AMP [cytosol] | several | - | - | -
t_Amylotriose | Amylotriose [boundary] <=> Amylotriose [cytosol] | several | - | - | -
t_BIOT | BIOT [boundary] <=> BIOT [cytosol] | several | - | - | -
t_Choline | Choline [boundary] <=> Choline [cytosol] | several | - | - | -
t_Cytidine | Cytidine [boundary] <=> Cytidine [cytosol] | several | - | - | -
t_Cytosine | Cytosine [boundary] <=> Cytosine [cytosol] | several | - | - | -
t_DAlanine | D-Alanine [boundary] <=> D-Alanine [cytosol] | several | - | - | -
t_Deoxyadenosine | Deoxyadenosine [boundary] <=> Deoxyadenosine [cytosol] | several | - | - | -
t_Deoxycytidine | Deoxycytidine [boundary] <=> Deoxycytidine [cytosol] | several | - | - | -
t_Deoxyguanosine | Deoxyguanosine [boundary] <=> Deoxyguanosine [cytosol] | several | - | - | -
t_Deoxyinosine | Deoxyinosine [boundary] <=> Deoxyinosine [cytosol] | several | - | - | -
t_Deoxyuridine | Deoxyuridine [boundary] <=> Deoxyuridine [cytosol] | several | - | - | -
t_DRibose | D-Ribose [boundary] <=> D-Ribose [cytosol] | several | - | - | -
t_DSerine | D-Serine [boundary] <=> D-Serine [cytosol] | several | - | - | -
t_GLUM | GLUM [boundary] <=> GLUM [cytosol] | several | - | - | -
t_Glycerol | Glycerol [boundary] <=> Glycerol [cytosol] | several | - | - | -
t_GSH | GSH [boundary] <=> GSH [cytosol] | several | - | - | -
t_Guanine | Guanine [boundary] <=> Guanine [cytosol] | several | - | - | -
t_H2S2O3 | H2S2O3 [boundary] <=> H2S2O3 [cytosol] | several | - | - | -
t_Heme | Heme [boundary] <=> Heme [cytosol] | several | - | - | -
t_Homocysteine | Homocysteine [boundary] <=> Homocysteine [cytosol] | several | - | - | -
t_HYXN | HYXN [boundary] <=> HYXN [cytosol] | several | - | - | -
t_Inosine | Inosine [boundary] <=> Inosine [cytosol] | several | - | - | -
t_LACT | LACT [boundary] <=> LACT [cytosol] | several | - | - | -
t_LAlanine | L-Alanine [boundary] <=> L-Alanine [cytosol] | several | - | - | -
t_LArabinose | L-Arabinose [boundary] <=> L-Arabinose [cytosol] | several | - | - | -
t_LArginine | L-Arginine [boundary] <=> L-Arginine [cytosol] | several | - | - | -
t_LAsparagine | L-Asparagine [boundary] <=> L-Asparagine [cytosol] | several | - | - | -
t_LAspartate | L-Aspartate [boundary] <=> L-Aspartate [cytosol] | several | - | - | -
t_LCysteine | L-Cysteine [boundary] <=> L-Cysteine [cytosol] | several | - | - | -
t_LGlutamate | L-Glutamate [boundary] <=> L-Glutamate [cytosol] | several | - | - | -
t_LGlutamine | L-Glutamine [boundary] <=> L-Glutamine [cytosol] | several | - | - | -
t_LHistidine | L-Histidine [boundary] <=> L-Histidine [cytosol] | several | - | - | -
t_LInositol | L-Inositol [boundary] <=> L-Inositol [cytosol] | several | - | - | -
t_LIsoleucine | L-Isoleucine [boundary] <=> L-Isoleucine [cytosol] | several | - | - | -
t_LLeucine | L-Leucine [boundary] <=> L-Leucine [cytosol] | several | - | - | -
t_LLysine | L-Lysine [boundary] <=> L-Lysine [cytosol] | several | - | - | -
t_LMethionine | L-Methionine [boundary] <=> L-Methionine [cytosol] | several | - | - | -
t_LPhenylalanine | L-Phenylalanine [boundary] <=> L-Phenylalanine [cytosol] | several | - | - | -
t_LThreonine | L-Threonine [boundary] <=> L-Threonine [cytosol] | several | - | - | -
t_LTryptophan | L-Tryptophan [boundary] <=> L-Tryptophan [cytosol] | several | - | - | -
t_LTyrosine | L-Tyrosine [boundary] <=> L-Tyrosine [cytosol] | several | - | - | -
t_LValine | L-Valine [boundary] <=> L-Valine [cytosol] | several | - | - | -
t_Maltose | Maltose [boundary] <=> Maltose [cytosol] | several | - | - | -
t_Niacin | Niacin [boundary] <=> Niacin [cytosol] | several | - | - | -
t_Ornithine | Ornithine [boundary] <=> Ornithine [cytosol] | several | - | - | -
t_PPi | PPi [boundary] <=> PPi [cytosol] | several | - | - | -
t_Pyridoxol | Pyridoxol [boundary] <=> Pyridoxol [cytosol] | several | - | - | -
t_XAN | XAN [boundary] <=> XAN [cytosol] | several | - | - | -
t_1,3Propanediol | 1,3-Propanediol [boundary] <=> 1,3-Propanediol [cytosol] | several | - | - | -
t_5Deoxyadenosine | 5'-Deoxyadenosine [boundary] <=> 5'-Deoxyadenosine [cytosol] | several | - | - | -
t_Acetoacetate | Acetoacetate [boundary] <=> Acetoacetate [cytosol] | several | - | - | -
t_Calomide | Calomide [boundary] <=> Calomide [cytosol] | several | - | - | -
t_Cbl | Cbl [boundary] <=> Cbl [cytosol] | several | - | - | -
t_Citrate | Citrate [boundary] <=> Citrate [cytosol] | several | - | - | -
t_CysGly | Cys-Gly [boundary] <=> Cys-Gly [cytosol] | several | - | - | -
t_Dulcose | Dulcose [boundary] <=> Dulcose [cytosol] | several | - | - | -
t_Glycine | Glycine [boundary] <=> Glycine [cytosol] | several | - | - | -
t_Glycolaldehyde | Glycolaldehyde [boundary] <=> Glycolaldehyde [cytosol] | several | - | - | -
t_LProline | L-Proline [boundary] <=> L-Proline [cytosol] | several | - | - | -
t_Maltohexaose | Maltohexaose [boundary] <=> Maltohexaose [cytosol] | several | - | - | -
t_Methanol | Methanol [boundary] <=> Methanol [cytosol] | several | - | - | -
t_NAcetylDglucosamine | N-Acetyl-D-glucosamine [boundary] <=> N-Acetyl-D-glucosamine [cytosol] | several | - | - | -
t_PM | PM [boundary] <=> PM [cytosol] | several | - | - | -
t_Putrescine | Putrescine [boundary] <=> Putrescine [cytosol] | several | - | - | -
t_Pyridoxal | Pyridoxal [boundary] <=> Pyridoxal [cytosol] | several | - | - | -
t_Riboflavin | Riboflavin [boundary] <=> Riboflavin [cytosol] | several | - | - | -
t_Salicin | Salicin [boundary] <=> Salicin [cytosol] | several | - | - | -
t_Sorbitol | Sorbitol [boundary] <=> Sorbitol [cytosol] | several | - | - | -
t_Spermidine | Spermidine [boundary] <=> Spermidine [cytosol] | several | - | - | -
t_Sucrose | Sucrose [boundary] <=> Sucrose [cytosol] | several | - | - | -
t_Taurine | Taurine [boundary] <=> Taurine [cytosol] | several | - | - | -
t_Thiamin | Thiamin [boundary] <=> Thiamin [cytosol] | several | - | - | -
t_Thymidine | Thymidine [boundary] <=> Thymidine [cytosol] | several | - | - | -
t_Thyminose | Thyminose [boundary] <=> Thyminose [cytosol] | several | - | - | -
t_TRHL | TRHL [boundary] <=> TRHL [cytosol] | several | - | - | -
t_Uracil | Uracil [boundary] <=> Uracil [cytosol] | several | - | - | -
t_Uridine | Uridine [boundary] <=> Uridine [cytosol] | several | - | - | -
t_Ursin | Ursin [boundary] <=> Ursin [cytosol] | several | - | - | -
t_Mn2+ | Mn2+ [boundary] <=> Mn2+ [cytosol] | several | - | - | -
t_Formaldehyde | Formaldehyde [boundary] <=> Formaldehyde [cytosol] | several | - | - | -
t_Fumarate | Fumarate [boundary] <=> Fumarate [cytosol] | several | - | - | -
t_Oxidized glutathione | Oxidized glutathione [boundary] <=> Oxidized glutathione [cytosol] | several | - | - | -
t_Adenine | Adenine [boundary] <=> Adenine [cytosol] | several | - | - | -
t_Nicotinamide | Nicotinamide [boundary] <=> Nicotinamide [cytosol] | several | - | - | -
t_4-Hydroxybenzoate | 4-Hydroxybenzoate [boundary] <=> 4-Hydroxybenzoate [cytosol] | several | - | - | -
t_Co2+ | Co2+ [boundary] <=> Co2+ [cytosol] | several | - | - | -
t_D-Glutamate | D-Glutamate [boundary] <=> D-Glutamate [cytosol] | several | - | - | -
t_Chorismate | Chorismate [boundary] <=> Chorismate [cytosol] | several | - | - | -
t_Folate | Folate [boundary] <=> Folate [cytosol] | several | - | - | -
t_Siroheme | Siroheme [boundary] <=> Siroheme [cytosol] | several | - | - | -
t_Menaquinone 7 | Menaquinone 7 [boundary] <=> Menaquinone 7 [cytosol] | several | - | - | -
NADH dehydrogenase (menaquinone-7 & 4 protons) | NADH [cytosol] + 5 H+ [cytosol] + Menaquinone 7 [cytosol] => NAD [cytosol] + mql7 [cytosol] + 4 H+ [extracellularC] | several | 1.6.5.3 | - | -
NADH dehydrogenase (Menaquinone 7 & 2 protons) | NADH [cytosol] + 3 H+ [cytosol] + Menaquinone 7 [cytosol] => NAD [cytosol] + mql7 [cytosol] + 2 H+ [extracellularC] | several | - | - | -
t_2-Demethylmenaquinone 8 | 2-Demethylmenaquinone 8 [boundary] <=> 2-Demethylmenaquinone 8 [cytosol] | several | - | - | -
NADH dehydrogenase (demethylmenaquinone-8 & 3 protons) (periplasm) | NADH [cytosol] + 2-Demethylmenaquinone 8 [cytosol] + H+ [extracellularC] => NAD [cytosol] + 2-Demethylmenaquinol 8 [cytosol] | several | 1.6.5.3 | - | -
NADH dehydrogenase (demethylmenaquinone-8 & 2.8 protons) | NADH [cytosol] + 3.8 H+ [cytosol] + 2-Demethylmenaquinone 8 [cytosol] => NAD [cytosol] + 2-Demethylmenaquinol 8 [cytosol] + 2.8 H+ [extracellularC] | several | 1.6.5.3 | - | -
t_Menaquinone 8 | Menaquinone 8 [boundary] <=> Menaquinone 8 [cytosol] | several | - | - | -
NADH dehydrogenase (menaquinone-8 & 3 protons) (periplasm) | NADH [cytosol] + 4 H+ [cytosol] + Menaquinone 8 [cytosol] => NAD [cytosol] + Menaquinol 8 [cytosol] + 3 H+ [extracellularC] | several | 1.6.5.3 | - | -
NADH dehydrogenase (menaquinone-8 & 2 protons) | NADH [cytosol] + 3 H+ [cytosol] + Menaquinone 8 [cytosol] => NAD [cytosol] + Menaquinol 8 [cytosol] + 2 H+ [extracellularC] | several | 1.6.5.3 | - | -
t_Ubiquinone-8 | Ubiquinone-8 [boundary] <=> Ubiquinone-8 [cytosol] | several | - | - | -
t_2-Oxobutyrate | 2-Oxobutyrate [boundary] <=> 2-Oxobutyrate [cytosol] | several | - | - | -
t_3MOP | 3MOP [boundary] <=> 3MOP [cytosol] | several | - | - | -
t_ABEE | ABEE [boundary] <=> ABEE [cytosol] | several | - | - | -
t_Glycerol-3-phosphate | Glycerol-3-phosphate [boundary] <=> Glycerol-3-phosphate [cytosol] | several | - | - | -
t_H+ | H+ [boundary] <=> H+ [cytosol] | several | - | - | -
t_indol | indol [boundary] <=> indol [cytosol] | several | - | - | -
t_Nicotinamide ribonucleotide | Nicotinamide ribonucleotide [boundary] <=> Nicotinamide ribonucleotide [cytosol] | several | - | - | -
t_PAN | PAN [boundary] <=> PAN [cytosol] | several | - | - | -
t_Pyridoxal phosphate | Pyridoxal phosphate [boundary] <=> Pyridoxal phosphate [cytosol] | several | - | - | -
t_Zn2+ | Zn2+ [boundary] <=> Zn2+ [cytosol] | several | - | - | -
t_1,2-Diacyl-sn-glycerol dioctadecanoyl | 1,2-Diacyl-sn-glycerol dioctadecanoyl [boundary] <=> 1,2-Diacyl-sn-glycerol dioctadecanoyl [cytosol] | several | - | - | -
t_meso-2,6-Diaminopimelate | meso-2,6-Diaminopimelate [boundary] <=> meso-2,6-Diaminopimelate [cytosol] | several | - | - | -
t_L-Serine | L-Serine [boundary] <=> L-Serine [cytosol] | several | - | - | -
t_D-Fructose | D-Fructose [boundary] <=> D-Fructose [cytosol] | several | - | - | -
t_D-Mannose | D-Mannose [boundary] <=> D-Mannose [cytosol] | several | - | - | -
t_D-Mannitol | D-Mannitol [boundary] <=> D-Mannitol [cytosol] | several | - | - | -
t_L-Rhamnose | L-Rhamnose [boundary] <=> L-Rhamnose [cytosol] | several | - | - | -
t_beta D-Galactose | beta D-Galactose [boundary] <=> beta D-Galactose [cytosol] | several | - | - | -
t_L-Fucose | L-Fucose [boundary] <=> L-Fucose [cytosol] | several | - | - | -
t_Arabinan | Arabinan [boundary] <=> Arabinan [cytosol] | several | - | - | -
t_Starch | Starch [boundary] <=> Starch [cytosol] | several | - | - | -
t_octanoate | octanoate [boundary] <=> octanoate [cytosol] | several | - | - | -
t_Melibiose | Melibiose [boundary] <=> Melibiose [cytosol] | several | - | - | -
t_Amylose | Amylose [boundary] <=> Amylose [cytosol] | several | - | - | -
t_Raffinose_Melitose | Melitose [boundary] <=> Melitose [cytosol] | several | - | - | -
t_Isovaleric_acid | Isovaleric acid [boundary] <=> Isovaleric acid [cytosol] | several | - | - | -
t_H2O2 | H2O2 [boundary] <=> H2O2 [cytosol] | several | - | - | -
NADH dehydrogenase (ubiquinone-8 & 3 protons) (periplasm) | NADH [cytosol] + 4 H+ [cytosol] + Ubiquinone-8 [cytosol] => NAD [cytosol] + Ubiquinol-8 [cytosol] + 3 H+ [extracellularC] | several | 1.6.5.3 | - | -
NADH:ubiquinone oxidoreductase | QH2 [cytosol] => Q [cytosol] + 2 H+ [extracellularC] | several | 1.6.5.3, 1.6.99.3 | - | -
NADH dehydrogenase (ubiquinone-8 & 4 protons) | NADH [cytosol] + 5 H+ [cytosol] + Ubiquinone-8 [cytosol] => NAD [cytosol] + Ubiquinol-8 [cytosol] + 4 H+ [extracellularC] | several | 1.6.5.3 | - | -
NADH dehydrogenase (methylmenaquinone-7 & 4 protons) | NADH [cytosol] + 5 H+ [cytosol] + methylmenaquinone 7 [cytosol] => NAD [cytosol] + methymenaquinol 7 [cytosol] + 4 H+ [extracellularC] | several | 1.6.5.3 | - | -
NADH dehydrogenase (ubiquinone-8 & 3.5 protons) | NADH [cytosol] + 4.5 H+ [cytosol] + Ubiquinone-8 [cytosol] => NAD [cytosol] + Ubiquinol-8 [cytosol] + 3.5 H+ [extracellularC] | several | 1.6.5.3 | - | -
t_Sulfite | Sulfite [boundary] <=> Sulfite [cytosol] | several | - | - | -
t_Nitrogen | N2 [boundary] <=> N2 [cytosol] | several | - | - | -